Hypericibacter-adhaerens (paromita98/RECONSTRUCTION-OF-GENOME-SCALE-METABOLIC-MODEL): ppGpp biosynthesis
Organism: Hypericibacter adhaerens
16 reactions and 3 genes.

1. ATP:2'-deoxy-5-hydroxymethylcytidine-5'-diphosphate phosphotransferase (rxn00107_c0), EC 2.7.4.6
   ATP + 2'-Deoxy-5-hydroxymethylcytidine-5'-diphosphate <-> ADP + 2'-Deoxy-5-hydroxymethylcytidine-5'-triphosphate  (cytosol)
   Genes: NZ_CP042582_1_3481555_3481136
   KEGG R00139; MetaNetX MNXR106405

2. ATP:UDP phosphotransferase (rxn00117_c0), EC 2.7.4.6
   ATP + UDP <-> ADP + UTP  (cytosol)
   Genes: NZ_CP042582_1_3481555_3481136
   KEGG R00156; MetaNetX MNXR101935

3. ATP:GDP phosphotransferase (rxn00237_c0), EC 2.7.4.6
   ATP + GDP <-> ADP + GTP  (cytosol)
   Genes: NZ_CP042582_1_3481555_3481136
   KEGG R00330; MetaNetX MNXR96119

4. ATP:nucleoside-diphosphate phosphotransferase (rxn00238_c0), EC 2.7.4.6
   ATP + NDP <-> ADP + NTP  (cytosol)
   Genes: NZ_CP042582_1_3481555_3481136
   KEGG R00331; MetaNetX MNXR106478

5. ATP:GTP 3'-diphosphotransferase (rxn00303_c0), EC 2.7.6.5
   ATP + GTP -> 2 H+ + AMP + Guanosine 5'-triphosphate,3'-diphosphate  (cytosol)
   Genes: NZ_CP042582_1_3084615_3082618
   KEGG R00429; MetaNetX MNXR100457

6. Guanosine 3'-diphosphate 5'-triphosphate 5'-phosphohydrolase (rxn02449_c0), EC 3.6.1.11
   H2O + Guanosine 5'-triphosphate,3'-diphosphate -> Phosphate + H+ + Guanosine 3',5'-bis(diphosphate)  (cytosol)
   KEGG R03409; MetaNetX MNXR100099

7. guanosine-3',5'-bis(diphosphate) 3'-diphosphohydrolase (rxn00242_c0), EC 3.1.7.2
   H2O + Guanosine 3',5'-bis(diphosphate) -> PPi + GDP  (cytosol)
   Genes: NZ_CP042582_1_3084744_3082624
   KEGG R00336; MetaNetX MNXR103109

8. ATP:CDP phosphotransferase (rxn00409_c0), EC 2.7.4.6
   ATP + CDP <-> ADP + CTP  (cytosol)
   Genes: NZ_CP042582_1_3481555_3481136
   KEGG R00570; MetaNetX MNXR101936

9. ATP:IDP phosphotransferase (rxn00515_c0), EC 2.7.4.6
   ATP + IDP <-> ADP + ITP  (cytosol)
   Genes: NZ_CP042582_1_3481555_3481136
   KEGG R00722; MetaNetX MNXR101941

10. ATP:dADP phosphotransferase (rxn00839_c0), EC 2.7.4.6
   ATP + dADP <-> ADP + dATP  (cytosol)
   Genes: NZ_CP042582_1_3481555_3481136
   KEGG R01137; MetaNetX MNXR101940

11. ATP:dGDP phosphotransferase (rxn01353_c0), EC 2.7.4.6
   ATP + dGDP <-> ADP + dGTP  (cytosol)
   Genes: NZ_CP042582_1_3481555_3481136
   KEGG R01857; MetaNetX MNXR96118

12. ATP:dTDP phosphotransferase (rxn01512_c0), EC 2.7.4.6
   ATP + dTDP <-> ADP + TTP  (cytosol)
   Genes: NZ_CP042582_1_3481555_3481136
   KEGG R02093; MetaNetX MNXR101937

13. ATP:dCDP phosphotransferase (rxn01673_c0), EC 2.7.4.6
   ATP + dCDP <-> ADP + dCTP  (cytosol)
   Genes: NZ_CP042582_1_3481555_3481136
   KEGG R02326; MetaNetX MNXR101939

14. ATP:dUDP phosphotransferase (rxn01678_c0), EC 2.7.4.6
   ATP + dUDP <-> ADP + dUTP  (cytosol)
   Genes: NZ_CP042582_1_3481555_3481136
   KEGG R02331; MetaNetX MNXR101938

15. ATP:dIDP phosphotransferase (rxn02517_c0), EC 2.7.4.6
   ATP + dIDP <-> ADP + dITP  (cytosol)
   Genes: NZ_CP042582_1_3481555_3481136
   KEGG R03530; MetaNetX MNXR101934

16. GDP diphosphokinase (rxn08598_c0), EC 2.7.6.5
   ATP + GDP -> 2 H+ + AMP + Guanosine 3',5'-bis(diphosphate)  (cytosol)
   Genes: NZ_CP042582_1_3084615_3082618
   MetaNetX MNXR100088

Genes: NZ_CP042582_1_3481555_3481136, NZ_CP042582_1_3084744_3082624, NZ_CP042582_1_3084615_3082618